# D-Amino acid metabolism - Moraxella veridica
KEGG pathway mvf00470
Organism: Moraxella veridica (Prokaryotes > Bacteria > other Gammaproteobacteria > Moraxella)
Genes are placed on KEGG's reference pathway by orthology. The organism may not use every step.
Only part of this genome's gene assignments is listed here.
Class: Metabolism > Metabolism of other amino acids

## Reactions
* L-Arginine <=> D-Arginine (R00567, EC 5.1.1.10). Catalysed by amino-acid racemase: alr (ACE1C5_05455).
* L-Alanine <=> D-Alanine (R00401, EC 5.1.1.1). Catalysed by alanine racemase: alr (ACE1C5_05065).
* L-Glutamine <=> D-Glutamine (R00579, EC 5.1.1.10). Catalysed by amino-acid racemase: alr.
* D-Glutamate => UDP-N-acetylmuramoyl-L-alanyl-D-glutamate. ATP + UDP-N-acetylmuramoyl-L-alanine + D-Glutamate <=> ADP + Orthophosphate + UDP-N-acetylmuramoyl-L-alanyl-D-glutamate (R02783, EC 6.3.2.9). Catalysed by UDP-N-acetylmuramoylalanine--D-glutamate ligase: murD (ACE1C5_08035).
* L-Glutamate <=> D-Glutamate (R00260, EC 5.1.1.3). Catalysed by glutamate racemase: murI (ACE1C5_00555).
* L-Serine <=> D-Serine (R00589, EC 5.1.1.10). Catalysed by amino-acid racemase: alr.
* L-Ornithine <=> D-Ornithine (R00672, EC 5.1.1.10). Catalysed by amino-acid racemase: alr.
* L-Cysteine <=> D-Cysteine (R00903, EC 5.1.1.10). Catalysed by amino-acid racemase: alr.
* LL-2,6-Diaminoheptanedioate <=> meso-2,6-Diaminoheptanedioate (R02735, EC 5.1.1.7). Catalysed by diaminopimelate epimerase: dapF (ACE1C5_07575).
* meso-2,6-Diaminoheptanedioate => L-Lysine. meso-2,6-Diaminoheptanedioate <=> L-Lysine + CO2 (R00451, EC 4.1.1.20). Catalysed by diaminopimelate decarboxylase: lysA (ACE1C5_07570).
* L-Lysine <=> D-Lysine (R00460, EC 5.1.1.10). Catalysed by amino-acid racemase: alr.
